AGORA2 Clostridiales incertae sedis nov ERR1022419: Citric acid cycle
Organism: Clostridiales incertae sedis nov ERR1022419
9 reactions and 14 genes.

- Citrate ⇌ cis-Aconitate + Water in the cytosol. aconitase (half-reaction A, Citrate hydro-lyase) (EC 4.2.1.3), encoded by Clostridiales_incertae_sedis_nov_ERR1022419.RAST.CDS.3936.
- cis-Aconitate + Water ⇌ Isocitrate in the cytosol. aconitase (half-reaction B, Isocitrate hydro-lyase) (EC 4.2.1.3), encoded by Clostridiales_incertae_sedis_nov_ERR1022419.RAST.CDS.3936.
- Fumarate + Menaquinol 8 → Menaquinone 8 + Succinate in the cytosol. fumarate reductase (EC 1.3.99.1), no gene assigned.
- 2-Demethylmenaquinol 8 + Fumarate → 2-Demethylmenaquinone 8 + Succinate in the cytosol. fumarate reductase (EC 1.3.99.1), no gene assigned.
- Fumarate + Ubiquinol-8 → Ubiquinone-8 + Succinate in the cytosol. fumarate reductase (EC 1.3.99.1), no gene assigned.
- Fumarate + Water ⇌ L-malate in the cytosol. Fumarase (EC 4.2.1.2), encoded by Clostridiales_incertae_sedis_nov_ERR1022419.RAST.CDS.450.
- Citrate + Coenzyme A + proton ⇌ Acetyl-CoA + Water + Oxaloacetate in the cytosol. Oxaloacetate synthase, reversible (EC 2.3.3.1, 2.3.3.3, 4.1.3.7), encoded by Clostridiales_incertae_sedis_nov_ERR1022419.RAST.CDS.3938.
- Carbon dioxide + Reduced ferredoxin + Succinyl-CoA ⇌ 2-Oxoglutarate + Coenzyme A + Oxidized ferredoxin + proton in the cytosol. 2-oxoglutarate synthase (rev) (EC 1.2.7.3), encoded by (Clostridiales_incertae_sedis_nov_ERR1022419.RAST.CDS.3121 or Clostridiales_incertae_sedis_nov_ERR1022419.RAST.CDS.3694 or Clostridiales_incertae_sedis_nov_ERR1022419.RAST.CDS.3114) or (Clostridiales_incertae_sedis_nov_ERR1022419.RAST.CDS.3693 or Clostridiales_incertae_sedis_nov_ERR1022419.RAST.CDS.3115 or Clostridiales_incertae_sedis_nov_ERR1022419.RAST.CDS.3120) or (Clostridiales_incertae_sedis_nov_ERR1022419.RAST.CDS.3119 or Clostridiales_incertae_sedis_nov_ERR1022419.RAST.CDS.3116 or Clostridiales_incertae_sedis_nov_ERR1022419.RAST.CDS.3692).
- ATP + Bicarbonate + Pyruvate → ADP + proton + Oxaloacetate + hydrogenphosphate in the cytosol. pyruvate carboxylase (EC 6.4.1.1), encoded by Clostridiales_incertae_sedis_nov_ERR1022419.RAST.CDS.3746 or Clostridiales_incertae_sedis_nov_ERR1022419.RAST.CDS.3722.